Organism: Leptocoma aspasia. Proteins placed by automatic annotation (unreviewed entries).

Member: gluconokinase (EC 2.7.1.12). Genes: Idnk (LEPASP_R01369, A0A7L0UQ24)
  D-gluconate + ATP = 6-phospho-D-gluconate + ADP + H(+) [RHEA:19433]

Pathway: D-gluconate degradation (carbohydrate acid metabolism) in Leptocoma aspasia.
